Organism: Pararobbsia silviterrae. Proteins placed by automatic annotation (unreviewed entries).

Sub-pathway: sn-glycerol 3-phosphate from glycerol
Step 1 of 1: glycerol kinase (EC 2.7.1.30). Genes: glpK (D7S86_03305, A0A494Y8F7)
  glycerol + ATP = sn-glycerol 3-phosphate + ADP + H(+) [RHEA:21644]

Pathway: glycerol degradation via glycerol kinase pathway (polyol metabolism) in Pararobbsia silviterrae.
